KBase model GCF_000981545.1: Porphyrin and chlorophyll metabolism
Organism: Candidatus Filomicrobium marinum
36 reactions and 28 genes.
The model file names no subsystems; reactions are grouped by the subsystem or pathway that their identifiers have in BiGG, VMH, KEGG or MetaCyc, so a group may be only a fragment of its pathway.

reaction | equation | compartment | EC | gene rule | PMID
Uroporphyrinogen I carboxy-lyase | 4 H+ + UroporphyrinogenI <=> 4 CO2 + CoproporphyrinogenI | cytosol | 4.1.1.37 | YBN1229_RS04830 | -
S-Adenosyl-L-methionine:precorrin-4 C20-methyltransferase | S-Adenosyl-L-methionine + Precorrin 2 <=> S-Adenosyl-homocysteine + H+ + Precorrin 3A | cytosol | 2.1.1.130 | YBN1229_RS12550 | -
Precorrin 5 <=> Precorrin 6X | H2O + S-Adenosyl-L-methionine + Precorrin 5 <=> S-Adenosyl-homocysteine + Acetate + 2 H+ + Precorrin 6A | cytosol | 2.1.1.152 | YBN1229_RS12595 | -
cobalt-precorrin-4 methyltransferase | S-Adenosyl-L-methionine + Cobalt-precorrin 4 <=> S-Adenosyl-homocysteine + H+ + Cobalt-precorrin 5 | cytosol | 2.1.1.133 | YBN1229_RS12575 | -
S-adenosyl-L-methionine:precorrin-4 C11 methyltransferase | S-Adenosyl-L-methionine + Precorrin 4 <=> S-Adenosyl-homocysteine + H+ + Precorrin 5 | cytosol | 2.1.1.133 | YBN1229_RS12575 | -
S-Adenosyl-L-methionine:precorrin-3B C17-methyltransferase | S-Adenosyl-L-methionine + Precorrin 3B <=> S-Adenosyl-homocysteine + 2 H+ + Precorrin 4 | cytosol | 2.1.1.131 | YBN1229_RS12555 | -
precorrin-3B C17-methyltransferase | S-Adenosyl-L-methionine + Cobalt-precorrin 3 <=> S-Adenosyl-homocysteine + Cobalt-precorrin 4 | cytosol | 2.1.1.131 | YBN1229_RS12555 | -
5-aminolevulinate hydro-lyase (adding 5-aminolevulinate and cyclizing; porphobilinogen-forming) | 2 5-Aminolevulinate => 2 H2O + H+ + Porphobilinogen | cytosol | 4.2.1.24 | YBN1229_RS11725 | -
porphobilinogen:(4-[2-carboxyethyl]-3-[carboxymethyl]pyrrol-2-yl)methyltransferase (hydrolysing) | H2O + 4 Porphobilinogen => 4 NH3 + Hydroxymethylbilane | cytosol | 2.5.1.61, 4.3.1.8 | YBN1229_RS05365 | -
Hydroxymethylbilane hydro-lyase(cyclizing) | Hydroxymethylbilane <=> H2O + UroporphyrinogenIII | cytosol | 4.2.1.75 | YBN1229_RS05360 | -
Uroporphyrinogen-III carboxy-lyase | 4 H+ + UroporphyrinogenIII <=> 4 CO2 + CoproporphyrinogenIII | cytosol | 4.1.1.37 | YBN1229_RS04830 | -
Coproporphyrinogen:oxygen oxidoreductase(decarboxylating) | O2 + 2 H+ + CoproporphyrinogenIII <=> 2 H2O + 2 CO2 + ProtoporphyrinogenIX | cytosol | 1.3.3.3 | YBN1229_RS11000 | -
Protoporphyrinogen-IX:oxygen oxidoreductase | 3 O2 + 2 ProtoporphyrinogenIX => 6 H2O + 2 Protoporphyrin | cytosol | 1.3.3.4 | - | -
protoheme ferro-lyase (protoporphyrin-forming) | Protoporphyrin + Fe2+ <=> Heme + 2 H+ | cytosol | 4.99.1.1 | YBN1229_RS10495 | -
protoheme IX farnesyltransferase | H2O + Heme + Farnesyldiphosphate <=> PPi + H+ + hemeO | cytosol | 2.5.1.- | YBN1229_RS17530 | -
L-threonine-O-3-phosphate carboxy-lyase | H+ + L-Threonine phosphate => CO2 + (R)-1-Aminopropan-2-yl phosphate | cytosol | 4.1.1.81 | YBN1229_RS06600 | -
adenosylcobyric acid:(R)-1-aminopropan-2-yl phosphate ligase | ATP + (R)-1-Aminopropan-2-yl phosphate + Adenosylcobyric acid <=> ADP + Phosphate + H+ + Adenosyl cobinamide phosphate | cytosol | 6.3.1.10 | YBN1229_RS06605 | -
Adenosyl cobinamide kinase | ATP + Adenosyl cobinamide <=> ADP + H+ + Adenosyl cobinamide phosphate | cytosol | 2.7.1.156 | YBN1229_RS06575 | -
Adenosyl cobinamide phosphate guanyltransferase | GTP + Adenosyl cobinamide phosphate <=> PPi + H+ + Adenosylcobinamide-GDP | cytosol | 2.7.7.62 | YBN1229_RS06575 | -
Adenosylcobalamin 5'-phosphate synthase | alpha-Ribazole + Adenosylcobinamide-GDP <=> H+ + GMP + Calomide | cytosol | 2.7.8.26 | YBN1229_RS06595 | -
rxn04413 | GTP + Adenosyl cobinamide <=> GDP + H+ + Adenosyl cobinamide phosphate | cytosol | 2.7.1.156 | YBN1229_RS06575 | -
precorrin-8X methylmutase | 2 H+ + Cobalt-precorrin 8 <=> Cobyrinate | cytosol | 5.4.1.2, 5.4.99.60 | YBN1229_RS12545 | -
hydrogenobyrinic-acid-a,c-diamide:cobalt cobalt-ligase (ADP-forming) | H2O + ATP + Co2+ + Hydrogenobyrinate diamide <=> ADP + Phosphate + 2 H+ + Cob(II)yrinate diamide | cytosol | 6.6.1.2 | YBN1229_RS03495 or YBN1229_RS03490 | -
cob(II)yrinic acid-a,c-diamide:FMN oxidoreductase | FMNH2 + 2 Cob(II)yrinate diamide <=> FMN + 3 H+ + 2 Cob(I)yrinate diamide | cytosol | 1.16.8.1 | YBN1229_RS04805 | -
ATP:cob(I)yrinic acid-a,c-diamide Cobeta-adenosyltransferase | ATP + H+ + Cob(I)yrinate diamide <=> Triphosphate + Adenosyl cobyrinate diamide | cytosol | 2.5.1.17 | YBN1229_RS12520 | -
ATP:cobinamide Cobeta-adenosyltransferase | ATP + H+ + Cobinamide <=> Triphosphate + Adenosyl cobinamide | cytosol | 2.5.1.17 | YBN1229_RS12520 | -
adenosylcobinamide amidohydrolase | 1-Aminopropan-2-ol + Adenosylcobyric acid <=> H2O + Adenosyl cobinamide | cytosol | 3.5.1.90 | YBN1229_RS06580 | -
adenosylcobyric acid:(R)-1-aminopropan-2-ol ligase (ADP-forming) | ATP + 1-Aminopropan-2-ol + Adenosylcobyric acid <=> ADP + Phosphate + H+ + Adenosyl cobinamide | cytosol | 6.3.1.10 | YBN1229_RS06605 | -
adenosylcobyric acid synthase (glutamine-hydrolysing) | 4 H2O + 4 ATP + 4 L-Glutamine + Adenosyl cobyrinate diamide <=> 4 ADP + 4 Phosphate + 4 L-Glutamate + 4 H+ + Adenosylcobyric acid | cytosol | 6.3.5.10 | YBN1229_RS12515 | -
L-Glutamate:tRNA(Glu) ligase (AMP-forming) | ATP + L-Glutamate + tRNA-Glu => PPi + AMP + H+ + L-Glutamyl-tRNA-Glu | cytosol | 6.1.1.17, 6.1.1.24 | YBN1229_RS13510 | -
Nicotinate-nucleotide:dimethylbenzimidazole phospho-D-ribosyltransferase | Nicotinate ribonucleotide + Dimethylbenzimidazole <=> H+ + Niacin + alpha-Ribazole 5'-phosphate | cytosol | 2.4.2.21 | YBN1229_RS06585 | -
alpha-ribazole 5-phosphate phosphatase | H2O + alpha-Ribazole 5'-phosphate => Phosphate + alpha-Ribazole | cytosol | 3.1.3.73 | YBN1229_RS06590 | -
S-Adenosyl-L-methionine:uroporphyrin-III C-methyltransferase | 2 H+ + Siroheme <=> Sirohydrochlorin + Fe2+ | cytosol | 4.99.1.4 | YBN1229_RS06745 | -
Fe(II):oxygen oxidoreductase | O2 + 4 H+ + 4 Fe2+ <=> 2 H2O + 4 fe3 | cytosol | 1.16.3.1 | YBN1229_RS09515 and YBN1229_RS11305 | -
Precorrin 8X 11,12-methylmutase | 3 H+ + Precorrin 8 <=> Hydrogenobyrinate | cytosol | 5.4.1.2, 5.4.99.61 | YBN1229_RS12545 | -
S-Adenosyl-L-methionine:uroporphyrin-III C-methyltransferase | NAD + Precorrin 2 => NADH + 2 H+ + Sirohydrochlorin | cytosol | 1.3.1.76 | - | -

Genes: YBN1229_RS12595, YBN1229_RS04830, YBN1229_RS12575, YBN1229_RS06605, YBN1229_RS12550, YBN1229_RS05365, YBN1229_RS05360, YBN1229_RS12520, YBN1229_RS13510, YBN1229_RS11725, YBN1229_RS06600, YBN1229_RS06575, YBN1229_RS12515, YBN1229_RS12545, YBN1229_RS17530, YBN1229_RS03495, YBN1229_RS03490, YBN1229_RS04805, YBN1229_RS06590, YBN1229_RS11000, YBN1229_RS06595, YBN1229_RS12555, YBN1229_RS06580, YBN1229_RS09515, YBN1229_RS11305, YBN1229_RS06585, YBN1229_RS06745, YBN1229_RS10495